Betaine biosynthesis via choline pathway in Eutypa lata UCREL1

Class: Amine and polyamine biosynthesis. Proteins placed by automatic annotation (unreviewed entries).

Sub-pathway: betaine aldehyde from choline (monooxygenase route)
Step 1 of 1: choline monooxygenase (EC 1.14.15.7). Genes: UCREL1_6604 (M7SPL2)
  choline + 2 reduced [2Fe-2S]-[ferredoxin] + O2 + 2 H(+) = betaine aldehyde hydrate + 2 oxidized [2Fe-2S]-[ferredoxin] + H2O [RHEA:17769]
